# Apol7e
Organism: Mus musculus (translated from human by orthology)
Identifier: Q3UZ24

Regulation collected from pathway and interaction resources:
Myc (Myc proto-oncogene protein) inhibits Apol7e [SPIKE; PMID 17093053]
Binding partners, no direction known: Ergic3 [HINT, HuRI; PMID 36949045]